A KEGG organism pathway
Organism: Ipomoea triloba (trilobed morning glory) (Eukaryotes > Plants > Eudicots > Morning-glory family)
Genes are placed on KEGG's reference pathway by orthology. The organism may not use every step.

## Reaction sequence 1
1. D-Ribulose 1,5-bisphosphate => 2-Phosphoglycolate + 3-Phospho-D-glycerate. D-Ribulose 1,5-bisphosphate + Oxygen <=> 3-Phospho-D-glycerate + 2-Phosphoglycolate (R03140, EC 4.1.1.39). Catalysed by ribulose-bisphosphate carboxylase large chain: rbcL (36951161); ribulose-bisphosphate carboxylase small chain: 116007206, 115996309, 116012798.
2. 2-Phosphoglycolate => Glycolate. 2-Phosphoglycolate + H2O <=> Glycolate + Orthophosphate (R01334, EC 3.1.3.18). Catalysed by phosphoglycolate phosphatase: 116022222, 116022225, 116010691.
3. Glycolate + Oxygen <=> Glyoxylate + Hydrogen peroxide (R00475, EC 1.1.3.15). Catalysed by (S)-2-hydroxy-acid oxidase: 116033646, 116022434, 116022435, 116011025, 115997452, 116016006.
4. Hydrogen peroxide => Oxygen. 2 Hydrogen peroxide <=> Oxygen + 2 H2O (R00009, EC 1.11.1.6). Catalysed by catalase: 116031597, 116006944, 116026018, 115998617.
5. From the product of step 3: Glyoxylate + L-Glutamate => 2-Oxoglutarate + Glycine. Glycine + 2-Oxoglutarate <=> Glyoxylate + L-Glutamate (R00372, EC 2.6.1.4, 2.6.1.44). Catalysed by alanine-glyoxylate transaminase / serine-glyoxylate transaminase / serine-pyruvate transaminase: 116024740; glutamate--glyoxylate aminotransferase: 116025572.
- Alternative to step 5: Glyoxylate => Glycine. L-Alanine + Glyoxylate <=> Pyruvate + Glycine (R00369, EC 2.6.1.44). Catalysed by alanine-glyoxylate transaminase / serine-glyoxylate transaminase / serine-pyruvate transaminase: 116024740; glutamate--glyoxylate aminotransferase: 116025572.
6. Glycine => L-Serine. 5,10-Methylenetetrahydrofolate + Glycine + H2O <=> Tetrahydrofolate + L-Serine (R00945, EC 2.1.2.1). Catalysed by glycine hydroxymethyltransferase: 116006961, 115996070, 116012793, 116026718, 116027158, 116028618, 116016508.
7. L-Serine + Glyoxylate <=> Hydroxypyruvate + Glycine (R00588, EC 2.6.1.45). Catalysed by alanine-glyoxylate transaminase / serine-glyoxylate transaminase / serine-pyruvate transaminase: 116024740.
8. Hydroxypyruvate => D-Glycerate. D-Glycerate + NAD+ <=> Hydroxypyruvate + NADH + H+ (R01388, EC 1.1.1.29, 1.1.1.81). Catalysed by glycerate dehydrogenase: 115999232; glyoxylate/hydroxypyruvate reductase: 116000972, 115997645, 116015445. Alternatively: D-Glycerate + NADP+ <=> Hydroxypyruvate + NADPH + H+ (R01392, EC 1.1.1.79, 1.1.1.81). Catalysed by glyoxylate/hydroxypyruvate reductase: 116000972, 115997645, 116015445; glyoxylate/succinic semialdehyde reductase: 116007628, 116014736.
9. D-Glycerate => 3-Phospho-D-glycerate. ATP + D-Glycerate <=> ADP + 3-Phospho-D-glycerate (R01514, EC 2.7.1.31). Catalysed by D-glycerate 3-kinase: 116005528.
10. From the product of step 7: Glycine => Ammonia. Glycine + Tetrahydrofolate + NAD+ <=> 5,10-Methylenetetrahydrofolate + Ammonia + CO2 + NADH + H+ (R01221, EC 1.4.1.27). Catalysed by glycine cleavage system P protein (glycine dehydrogenase): 116021777, 116007130; dihydrolipoyl dehydrogenase: 116002050, 116002052, 116002053, 116033581, 116007436, 116028016, 116001576, 116001578; glycine cleavage system T protein (aminomethyltransferase): 116027363; glycine cleavage system H protein: 116026657, 116026728.

## Reaction sequence 2
1. Acetyl-CoA + Oxaloacetate <=> Citrate. Citrate + CoA <=> Acetyl-CoA + H2O + Oxaloacetate (R00351, EC 2.3.3.1). Catalysed by citrate synthase: 116016694, 115996374, 116011431.
2. Citrate <=> cis-Aconitate. Citrate <=> cis-Aconitate + H2O (R01325, EC 4.2.1.3). Catalysed by aconitate hydratase: 116003959, 115996856.
3. cis-Aconitate <=> Isocitrate. Isocitrate <=> cis-Aconitate + H2O (R01900, EC 4.2.1.3). Catalysed by aconitate hydratase: 116003959, 115996856.
4. Isocitrate => Glyoxylate. Isocitrate <=> Succinate + Glyoxylate (R00479, EC 4.1.3.1). Catalysed by isocitrate/methylisocitrate lyase: 116006727.
5. Acetyl-CoA + Glyoxylate <=> (S)-Malate. (S)-Malate + CoA <=> Acetyl-CoA + H2O + Glyoxylate (R00472, EC 2.3.3.9). Catalysed by malate synthase: 115996669.
6. (S)-Malate <=> Oxaloacetate. (S)-Malate + NAD+ <=> Oxaloacetate + NADH + H+ (R00342, EC 1.1.1.37). Catalysed by malate dehydrogenase: 116002468, 116017417; malate dehydrogenase: 116032052, 116033465, 116009870, 116022995, 116011302, 116011325, 116000426.

## Further reactions
- Acetyl-CoA => Acetoacetyl-CoA. 2 Acetyl-CoA <=> CoA + Acetoacetyl-CoA (R00238, EC 2.3.1.9). Catalysed by acetyl-CoA C-acetyltransferase: 116030936, 116006403, 115996356.
- Formate <=> CO2. Formate + NAD+ <=> H+ + CO2 + NADH (R00519, EC 1.17.1.9). Catalysed by formate dehydrogenase: 116020124, 116013832.
- Oxalate => Oxalyl-CoA. ATP + Oxalate + CoA <=> AMP + Diphosphate + Oxalyl-CoA (R01558, EC 6.2.1.8). Catalysed by oxalate---CoA ligase: 116019426, 115999768.
- Glycolate <=> Glyoxylate. Glycolate + NADP+ <=> Glyoxylate + NADPH + H+ (R00465, EC 1.1.1.79). Catalysed by glyoxylate/hydroxypyruvate reductase: 116000972, 115997645, 116015445; glyoxylate/succinic semialdehyde reductase: 116007628, 116014736.
- Glycolate <=> Glyoxylate. Glycolate + NAD+ <=> Glyoxylate + NADH + H+ (R00717, EC 1.1.1.29). Catalysed by glycerate dehydrogenase: 115999232.
- L-Glutamate => L-Glutamine. ATP + L-Glutamate + Ammonia <=> ADP + Orthophosphate + L-Glutamine (R00253, EC 6.3.1.2). Catalysed by glutamine synthetase: 116016836, 116019705, 116024837, 115996826, 116013956, 115999182.
- L-Glutamine + 2-Oxoglutarate => L-Glutamate. 2 L-Glutamate + 2 Oxidized ferredoxin <=> L-Glutamine + 2-Oxoglutarate + 2 Reduced ferredoxin + 2 H+ (R00021, EC 1.4.7.1). Catalysed by glutamate synthase (ferredoxin): 116024931.
- Acetate => Acetyl-CoA. ATP + Acetate + CoA <=> AMP + Diphosphate + Acetyl-CoA (R00235, EC 6.2.1.1). Catalysed by acetyl-CoA synthetase: 116004569; acetate/butyrate---CoA ligase: 116002418.
- N-Formylderivatives => Formate. Formamide + H2O <=> Formate + Ammonia (R00524, EC 3.5.1.49). Catalysed by formamidase: 116014110.
- N-Formylderivatives => Formate. 10-Formyltetrahydrofolate + H2O <=> Formate + Tetrahydrofolate (R00944, EC 3.5.1.10). Catalysed by formyltetrahydrofolate deformylase: 116000884.

## Compounds on the reference map, across all species
Oxygen; CO2; Ammonia; Pyruvate; Acetyl-CoA; L-Glutamate; 2-Oxoglutarate; Hydrogen peroxide; Acetate; Oxaloacetate; Glycine; Succinate; Glyoxylate; Formate; L-Glutamine; L-Serine; Succinyl-CoA; Propanoyl-CoA; Glycerone phosphate; Butanoyl-CoA; (S)-Malate; Citrate; Glycolate; Hydroxypyruvate; 3-Phospho-D-glycerate; Oxalate; D-Glycerate; Glycolaldehyde; Isocitrate; Oxalyl-CoA; Acetoacetyl-CoA; cis-Aconitate; meso-Tartaric acid; 2-Phospho-D-glycerate; (S)-Methylmalonyl-CoA; Formyl-CoA; Crotonoyl-CoA; Pentanoyl-CoA; (R,R)-Tartaric acid; Dihydroxyfumarate; 2-Phosphoglycolate; 4-Hydroxy-2-oxoglutarate; 2-Hydroxy-3-oxopropanoate; D-Ribulose 1,5-bisphosphate; (R)-Methylmalonyl-CoA; Ethylene glycol; Mesaconate; 3-Ethylmalate; 3-Oxalomalate; 3-Propylmalate; Formyl phosphate; 2-Hydroxy-3-oxoadipate; 2-Hydroxy-3-oxosuccinate; trans-2,3-Epoxysuccinate; (R)-3-Hydroxybutanoyl-CoA; L-threo-3-Methylaspartate; L-Malyl-CoA; L-erythro-3-Methylmalyl-CoA; 2-Methylfumaryl-CoA; N-Formylderivatives; (2S)-Ethylmalonyl-CoA; (2S)-Methylsuccinyl-CoA; (2R)-Ethylmalonyl-CoA; D-Ribulose 1-phosphate

The pathway described above: Glyoxylate and dicarboxylate metabolism - Ipomoea triloba (trilobed morning glory)
KEGG pathway itr00630
Class: Metabolism > Carbohydrate metabolism

## Modules complete in this genome
- Glyoxylate cycle (M00012)
- Glycine cleavage system (M00621)
- Photorespiration (M00532)

## Related pathways
- Glycolysis / Gluconeogenesis; Citrate cycle (TCA cycle); Pentose phosphate pathway; Ascorbate and aldarate metabolism; Fatty acid degradation; Purine metabolism; Alanine, aspartate and glutamate metabolism; Glycine, serine and threonine metabolism; Pyruvate metabolism; Carbon fixation by Calvin cycle; Vitamin B6 metabolism; Nitrogen metabolism
